A KEGG organism pathway
Organism: Halorussus salilacus (Prokaryotes > Archaea > Methanobacteriota > Halorussus)
Genes are placed on KEGG's reference pathway by orthology. The organism may not use every step.

[Reactions]
di-trans,poly-cis-Undecaprenyl diphosphate => di-trans,poly-cis-Undecaprenyl phosphate. di-trans,poly-cis-Undecaprenyl diphosphate + H2O <=> di-trans,poly-cis-Undecaprenyl phosphate + Orthophosphate (R05627, EC 3.6.1.27). Catalysed by undecaprenyl-diphosphatase: NGM10_11825.

Name of this pathway: Teichoic acid biosynthesis - Halorussus salilacus
KEGG pathway hayc00552
Class: Metabolism > Glycan biosynthesis and metabolism
